A KEGG organism pathway
Organism: Thermococcus sp. 2319x1 (Prokaryotes > Archaea > Methanobacteriota > Thermococcus)
The steps and any description are KEGG's general ones. This genome's genes are matched to them by orthology.

[Reactions]
- L-Selenocysteine => L-Alanine + Hydrogen selenide. L-Selenocysteine + Reduced acceptor <=> Hydrogen selenide + L-Alanine + Acceptor (R03599, EC 4.4.1.16). Catalysed by cysteine desulfurase / selenocysteine lyase: ADU37_CDS01250.
- L-Selenocysteine => L-Selenocystathionine. O-Phosphorylhomoserine + L-Selenocysteine <=> L-Selenocystathionine + Orthophosphate (R04944, EC 2.5.1.48). Catalysed by cystathionine gamma-synthase: ADU37_CDS07970.
- Selenohomocysteine => L-Selenomethionine. Selenohomocysteine + 5-Methyltetrahydropteroyltri-L-glutamate <=> L-Selenomethionine + Tetrahydropteroyltri-L-glutamate (R09365, EC 2.1.1.14). Catalysed by 5-methyltetrahydropteroyltriglutamate--homocysteine methyltransferase: ADU37_CDS07990, ADU37_CDS08000.
- L-Selenomethionine => Selenomethionyl-tRNA(Met). ATP + L-Selenomethionine + tRNA(Met) <=> AMP + Diphosphate + Selenomethionyl-tRNA(Met) (R04773, EC 6.1.1.10). Catalysed by methionyl-tRNA synthetase: ADU37_CDS00530.
- L-Selenocysteine => L-Selenocystathionine. O-Succinyl-L-homoserine + L-Selenocysteine <=> L-Selenocystathionine + Succinate (R04946, EC 2.5.1.48). Catalysed by cystathionine gamma-synthase: ADU37_CDS07970.
- Selenite => Hydrogen selenide. Hydrogen selenide + 3 NADP+ + 3 H2O <=> Selenite + 3 NADPH + 5 H+ (R03596, EC 1.8.1.9). Catalysed by thioredoxin reductase (NADPH): ADU37_CDS13110.
- Methylselenic acid => Methaneselenol. 2 NADPH + 2 H+ + Methylselenic acid <=> 2 NADP+ + 2 H2O + Methaneselenol (R09372, EC 1.8.1.9). Catalysed by thioredoxin reductase (NADPH): ADU37_CDS13110.

Name of this pathway: Selenocompound metabolism - Thermococcus sp. 2319x1
KEGG pathway thv00450
Class: Metabolism > Metabolism of other amino acids
